Photosystem I in Cyanobacterium aponinum PCC 10605

Genome GCF_000317675.1 (Cyanobacteriota); 16 of 17 orthologous groups present.

- PsaA, Photosystem I reaction center subunit A1, PsaA (COG5701): CYAN10605_RS02360 (WP_015218335.1, 750 aa)
- PsaB, Photosystem I reaction center subunit A2, PsaB (COG5702): CYAN10605_RS02355 (WP_015218334.1, 738 aa)
- PsaC, Photosystem I reaction center iron-sulfur center subunit VII, PsaC (COG5703): CYAN10605_RS01725 (WP_012307203.1, 81 aa)
- PsaD, Photosystem I reaction center subunit II, PsaD (COG5704): CYAN10605_RS16380 (WP_015221061.1, 144 aa)
- PsaE, Photosystem I reaction center subunit IV, PsaE (COG5705): CYAN10605_RS01200 (WP_015218119.1, 75 aa)
- PsaF, Photosystem I reaction center subunit III, PsaF (COG5706): CYAN10605_RS01340 (WP_015218143.1, 168 aa)
- PsaI, Photosystem I reaction center subunit VIII, PsaI (COG5707): CYAN10605_RS15875 (WP_041922957.1, 38 aa)
- PsaJ, Photosystem I reaction center subunit IX, PsaJ (COG5708): CYAN10605_RS01335 (WP_015218142.1, 42 aa)
- PsaK, Photosystem I reaction center subunit X, PsaK (COG5709): CYAN10605_RS03980 (WP_015218658.1, 90 aa), CYAN10605_RS13155 (WP_206536280.1, 87 aa)
- PsaL, Photosystem I reaction center subunit XI, PsaL (COG5710): CYAN10605_RS15870 (WP_206536282.1, 161 aa)
- PsaM, Photosystem I reaction center subunit XII, PsaM (COG5711): CYAN10605_RS09875 (WP_015219798.1, 31 aa)
- Ycf4, Photosystem I assembly protein Ycf4 (COG5712): CYAN10605_RS13330 (WP_015220476.1, 183 aa)
- Ycf3, Photosystem I assembly protein Ycf3, contains TPR repeats (COG5713): CYAN10605_RS14825 (WP_015220756.1, 259 aa), CYAN10605_RS16925 (WP_015221167.1, 173 aa), CYAN10605_RS17835 (WP_015219701.1, 1626 aa)
- Ycf37, Photosystem I assembly protein Ycf37, contains TPR repeats (COG5714): CYAN10605_RS03105 (WP_015218484.1, 175 aa)
- Ycf33, Photosystem I auxiliary component Ycf33, involved in cyclic electron transport (COG5715): CYAN10605_RS03265 (WP_015218516.1, 67 aa)
- LHCA5, Photosystem I light harvesting complex protein, LHCA5/LHCA6/HLI5/Ycf17 family (COG5743): CYAN10605_RS04455 (WP_015218751.1, 47 aa), CYAN10605_RS08125 (WP_015219460.1, 387 aa), CYAN10605_RS18810 (WP_015219291.1, 56 aa)
Not found in this genome: PsaX (COG5745)
